Riboflavin biosynthesis in Rhodanobacter denitrificans

Class: Cofactor biosynthesis. Proteins placed by automatic annotation (unreviewed entries).

Sub-pathway: 2-hydroxy-3-oxobutyl phosphate from D-ribulose 5-phosphate
Step 1 of 1: 3,4-dihydroxy-2-butanone-4-phosphate synthase (EC 4.1.99.12). Genes: ribB (R2APBS1_0777, M4NDI8), ribB (DEO45_13860, A0A368KEM3)
  D-ribulose 5-phosphate = (2S)-2-hydroxy-3-oxobutyl phosphate + formate + H(+) [RHEA:18457]

Sub-pathway: 5-amino-6-(D-ribitylamino)uracil from GTP
Step 2 of 4: diaminohydroxyphosphoribosylaminopyrimidine deaminase (EC 3.5.4.26); 5-amino-6-(5-phosphoribosylamino)uracil reductase (EC 1.1.1.193). Genes: R2APBS1_0773 (M4NEI8), ribD (DEO45_13870, A0A368KDP5)
  2,5-diamino-6-hydroxy-4-(5-phosphoribosylamino)-pyrimidine + H2O + H(+) = 5-amino-6-(5-phospho-D-ribosylamino)uracil + NH4(+) [RHEA:21868]
  5-amino-6-(5-phospho-D-ribitylamino)uracil + NADP(+) = 5-amino-6-(5-phospho-D-ribosylamino)uracil + NADPH + H(+) [RHEA:17845]

Sub-pathway: riboflavin from 2-hydroxy-3-oxobutyl phosphate and 5-amino-6-(D-ribitylamino)uracil
Step 1 of 2: 6,7-dimethyl-8-ribityllumazine synthase (EC 2.5.1.78). Genes: ribH (R2APBS1_0779, M4NBG0), ribH (DEO45_13850, A0A368KB18)
  (2S)-2-hydroxy-3-oxobutyl phosphate + 5-amino-6-(D-ribitylamino)uracil = 6,7-dimethyl-8-(1-D-ribityl)lumazine + phosphate + 2 H2O + H(+) [RHEA:26152]
